Protein modification > phosphorylation > CMGC kinase superfamily
Galdieria sulphuraria, MapMan bin assignment (Mercator4 X4, Ensembl Plants 39)

Identifier: 18.8.3
Parent bin: Protein modification > phosphorylation
Child terms with annotated genes: Protein modification > phosphorylation > CMGC kinase superfamily > cyclin-dependent kinase families (4); Protein modification > phosphorylation > CMGC kinase superfamily > DYRK kinase (2); Protein modification > phosphorylation > CMGC kinase superfamily > GSK kinase (1); Protein modification > phosphorylation > CMGC kinase superfamily > SRPK kinase (1); Protein modification > phosphorylation > CMGC kinase superfamily > MAPK kinase (3); Protein modification > phosphorylation > CMGC kinase superfamily > CK-II kinase (2)

Protein modification > phosphorylation > CMGC kinase superfamily > cyclin-dependent kinase families (4):
Gasu_46410, Gasu_42370, Gasu_31860, Gasu_48610

Protein modification > phosphorylation > CMGC kinase superfamily > DYRK kinase (2):
- Gasu_37200 (serine/threonine-protein kinase PRP4)
- Gasu_25910 (dual-specificity tyrosine-(Y)-phosphorylation regulated kinase)

Protein modification > phosphorylation > CMGC kinase superfamily > GSK kinase (1):
Gasu_12710

Protein modification > phosphorylation > CMGC kinase superfamily > SRPK kinase (1):
- Gasu_02180 (serine/threonine kinase 23)

Protein modification > phosphorylation > CMGC kinase superfamily > MAPK kinase (3):
Gasu_53060, Gasu_30110, Gasu_33250

Protein modification > phosphorylation > CMGC kinase superfamily > CK-II kinase (2):
Gasu_11450, Gasu_59750
